PpGpp biosynthesis in Catonella morbi ATCC 51271

Class: Purine metabolism. Proteins placed by automatic annotation (unreviewed entries).

Sub-pathway: ppGpp from GTP
Step 1 of 2: GTP diphosphokinase (EC 2.7.6.5). Genes: GCWU0000282_001593 (V2Y181)
  GTP + ATP = guanosine 3'-diphosphate 5'-triphosphate + AMP [RHEA:22088]

Not placed at a step:
Other members. Genes: GCWU0000282_000155 (V2Y9U2), GCWU0000282_001292 (V2Z9J9)
